2015348.3 (emmamglass/ProbioticsAndWomensHealth): Fatty Acid Degradation
Organism: Burkholderia aenigmatica
10 reactions and 90 genes.
The model file names no subsystems; reactions are grouped by the subsystem or pathway that their identifiers have in BiGG, VMH, KEGG or MetaCyc, so a group may be only a fragment of its pathway.
The model names genes by KEGG entries, such as bcon:NL30_11720. These are probably homologs, not this organism's own genes.

1. Glutaryl-CoA:(acceptor) 2,3-oxidoreductase (decarboxylating) (rxn01802_c), EC 1.3.99.7
   FAD + H+ + Glutaryl-CoA <=> CO2 + Crotonyl-CoA + FADH2  (cytosol)
   Genes: bcon:NL30_11720

2. Probable Enoyl-Coa Hydratase/Isomerase (rxn34630_c), EC 4.2.1.-, 4.2.1.17, 4.2.1.55
   Crotonyl-CoA + H2O <=> (S)-3-Hydroxybutyryl-CoA  (cytosol)
   Genes: ggh:GHH_c27700 or bic:LMTR13_35600 or cbw:RR42_s1904 or bur:Bcep18194_B1436 or mesp:C1M53_19125 or phb:HYN04_13340 or ars:ADJ73_08050 or bur:Bcep18194_A3631 or asoc:CB4_02579 or scy:SCATT_50870 or pig:EGT29_26695 or bur:Bcep18194_B1434 or pig:EGT29_08365 or dex:HWD60_13890 or gac:GACE_0792 or bcon:NL30_27650 or pir:VN12_13235

3. Long-Chain-3-Hydroxyacyl-Coa Dehydrogenase (rxn27455_c), EC 1.1.1.211, 1.1.1.35
   NAD + (S)-3-Hydroxybutyryl-CoA <=> NADH + H+ + Acetoacetyl-CoA  (cytosol)
   Genes: bcon:NL30_13270 or bcep:APZ15_01460 or cbw:RR42_s3042 or frx:F7310_02765 or bur:Bcep18194_A6221

4. Acetyl-Coa C-Acyltransferase, Putative / 3-Ketoacyl-Coa Thiolase, Putative (rxn31210_c), EC 2.3.1.9
   2 Acetyl-CoA <=> CoA + Acetoacetyl-CoA  (cytosol)
   Genes: bcen:DM39_6807 or bur:Bcep18194_C7559 or bur:Bcep18194_A5205 or bur:Bcep18194_A6102 or bcep:APZ15_37385 or bct:GEM_4087 or bcon:NL30_04065 or vpe:Varpa_2110 or bstl:BBJ41_19790 or bur:Bcep18194_A5080 or bcn:Bcen_6289

5. Butanoyl-CoA:oxygen 2-oxidoreductase (rxn31412_c), EC 1.3.3.6, 1.3.8.1, 1.3.99.-
   FAD + Butyryl-CoA <=> Crotonyl-CoA + FADH2  (cytosol)
   Genes: rga:RGR602_PC01282 or rpt:Rpal_1908 or fnu:FN1424 or reh:H16_B0752 or pla:Plav_0775 or bic:LMTR13_05485 or sen:SACE_5025 or sand:H3309_14440 or thac:CSC3H3_17730 or aza:AZKH_1933 or pdr:H681_19735 or ctc:CTC_01387 or rrs:RoseRS_2972 or bgq:X265_30600 or bcon:NL30_24880 or pfib:PI93_021360 or rpa:RPA4798 or gps:C427_1949 or fre:Franean1_4497 or bam:Bamb_6270 or pacr:FXN63_01230 or bcep:APZ15_12915 or reh:H16_B0913 or bcep:APZ15_17935 or strc:AA958_29420 or boz:DBV39_08730 or rhq:IM25_17325 or mav:MAV_1877 or rpt:Rpal_0885 or bcon:NL30_25760

6. Lauroyl-CoA:(acceptor) 2,3-oxidoreductase (rxn31441_c), EC 1.3.3.6, 1.3.99.-, 1.3.99.13
   FADH2 + (2E)-Dodecenoyl-CoA => FAD + Lauroyl-CoA  (cytosol)
   Genes: rpt:Rpal_1908 or pla:Plav_0775 or bic:LMTR13_05485 or sen:SACE_5025 or sand:H3309_14440 or aza:AZKH_1933 or pdr:H681_19735 or rrs:RoseRS_2972 or bgq:X265_30600 or bcon:NL30_24880 or pfib:PI93_021360 or rpa:RPA4798 or fre:Franean1_4497 or bam:Bamb_6270 or bcep:APZ15_12915 or reh:H16_B0913 or bcep:APZ15_17935 or strc:AA958_29420 or boz:DBV39_08730 or rhq:IM25_17325 or mav:MAV_1877 or rpt:Rpal_0885 or bcon:NL30_25760

7. Octanoyl-CoA:oxygen 2-oxidoreductase (rxn31439_c), EC 1.3.3.6, 1.3.99.-, 1.3.99.13
   FADH2 + (2E)-Octenoyl-CoA => FAD + Octanoyl-CoA  (cytosol)
   Genes: rpt:Rpal_1908 or pla:Plav_0775 or bic:LMTR13_05485 or sen:SACE_5025 or sand:H3309_14440 or aza:AZKH_1933 or pdr:H681_19735 or rrs:RoseRS_2972 or bgq:X265_30600 or bcon:NL30_24880 or pfib:PI93_021360 or rpa:RPA4798 or fre:Franean1_4497 or bam:Bamb_6270 or bcep:APZ15_12915 or reh:H16_B0913 or bcep:APZ15_17935 or strc:AA958_29420 or boz:DBV39_08730 or rhq:IM25_17325 or mav:MAV_1877 or rpt:Rpal_0885 or bcon:NL30_25760

8. Decanoyl-CoA:(acceptor) 2,3-oxidoreductase (rxn31451_c), EC 1.3.3.6, 1.3.99.-, 1.3.99.13
   FADH2 + (2E)-Decenoyl-CoA => FAD + Decanoyl-CoA  (cytosol)
   Genes: rpt:Rpal_1908 or pla:Plav_0775 or bic:LMTR13_05485 or sen:SACE_5025 or sand:H3309_14440 or aza:AZKH_1933 or pdr:H681_19735 or rrs:RoseRS_2972 or bgq:X265_30600 or bcon:NL30_24880 or pfib:PI93_021360 or rpa:RPA4798 or fre:Franean1_4497 or bam:Bamb_6270 or bcep:APZ15_12915 or reh:H16_B0913 or bcep:APZ15_17935 or strc:AA958_29420 or boz:DBV39_08730 or rhq:IM25_17325 or mav:MAV_1877 or rpt:Rpal_0885 or bcon:NL30_25760

9. primary_alcohol:NAD+ oxidoreductase (rxn05871_c), EC 1.1.1.1, 1.1.1.71
   1-Alcohol + NAD <=> NADH + H+ + RCHO  (cytosol)
   Genes: bur:Bcep18194_B2077 or bul:BW21_1944 or bgz:XH91_13140 or rle:pRL100135 or bcon:NL30_04430 or bct:GEM_4746 or kmi:VW41_01710 or bxe:Bxe_C1266 or reh:H16_B1699 or rpb:RPB_1148 or bur:Bcep18194_A5935 or bcn:Bcen_4742 or atu:Atu1595

10. Aldehyde:NAD+ oxidoreductase (rxn15053_c), EC 1.2.1.3, 1.2.1.5
   RCHO + H2O + NAD <=> Fatty acid + NADH + 2 H+  (cytosol)
   Genes: bstl:BBJ41_29840 or ctt:CtCNB1_3907 or cbw:RR42_s1907 or bur:Bcep18194_A5054 or bxe:Bxe_A0172 or bur:Bcep18194_C6785 or aab:A4R43_30060 or bur:Bcep18194_A5745 or cnc:CNE_BB1p05400 or bcep:APZ15_22865 or bur:Bcep18194_C7546 or cari:FNU76_16185 or sld:T261_0279